ER to Golgi Anterograde Transport

Organism: Dictyostelium discoideum
Source: Reactome R-DDI-199977; GO: endoplasmic reticulum to Golgi vesicle-mediated transport (GO:0006888)

Inferred computationally, by protein orthology, from the curated human pathway; names of forms and residue numbers follow that pathway's proteins.

PMID: 11252894

Parent pathway: Transport to the Golgi and subsequent modification; Membrane Trafficking
Contains the pathways:
- Cargo concentration in the ER
- COPI-mediated anterograde transport
- COPII-mediated vesicle transport

Members (sub-pathways included) (100): DDB_G0268044, DDB_G0268452, DDB_G0270220, DDB_G0271968, DDB_G0272666, DDB_G0274803, DDB_G0275331, DDB_G0281627, DDB_G0281693, DDB_G0282433, DDB_G0283055, DDB_G0283831, DDB_G0284157, DDB_G0286055, DDB_G0286167, DDB_G0290771, DDB_G0291694, DDB_G0292148, DDB_G0293712, DDB_G0295731, abpA, abpD, arfA, arpA, arpH, arrA, arrB, arrE, arrF, arrH, arrJ, arrK, cnrM, cog1, cog2, cog3, cog4, cog5, cog6, cog7, cog8, copG, copZa, copZb, copa, copb, copb2, copd, cope, ctsZ, dhcA, dicA, dlcB, dynA, dynB, dynC, dynD, dynE, dynF, dync1li1, empA, empB, empC, empD, grpA, kdelr, nsfA, ppp6c, rab1A, rab1B, rab1D, rab1E, rabA, rabC, rabF1-1, rabS, rabU, rabW, rabY, rsmM, sarA, scfd1, sec13, sec23, sec24, sec24l, sec31, snpA, snpC, syn1A, syn1B, syn5, tmem115, trapcc10-1, trappc1-1, trappc2, trappc2l, trappc3, trappc4, trappc5